EMBL GEMs Bordetella bronchiseptica 253, a genome-scale metabolic model of Bordetella bronchiseptica 253: subsystems with one or two reactions
The model file names no subsystems; reactions are grouped by the subsystem or pathway that their identifiers have in BiGG, VMH, KEGG or MetaCyc, so a group may be only a fragment of its pathway.

1. 3-oxoadipyl-CoA thiolase, EC 2.3.1.174
   CoA + 3-Oxoadipyl-CoA → Acetyl-CoA + Succinyl-CoA  (cytosol)
   Genes: YP_006967244.1 or YP_006967572.1 or YP_006968877.1
Subsystem: Benzoate degradation

1. 4-Aminobutyraldehyde:NAD+ oxidoreductase, EC 1.2.1.3
   4-Aminobutanal + H2O + NADP+ → 4-Aminobutanoate + 2 H+ + NADPH  (cytosol)
   Genes: YP_006966304.1 or YP_006967609.1
Subsystem: Urea cycle and metabolism of amino groups

1. Phosphoacetylglucosamine mutase, EC 5.4.2.3
   N-Acetyl-D-glucosamine 6-phosphate ⇌ N-Acetyl-D-glucosamine 1-phosphate  (cytosol)
Subsystem: Aminosugars metabolism

1. Adenosine kinase
   Adenosine + GTP → AMP + GDP + H+  (cytosol)
   Genes: YP_006970072.1
2. Adenosine kinase
   Adenosine + DGTP → AMP + DGDP + H+  (cytosol)
   Genes: YP_006970072.1
Subsystem: Purine synthesis

1. 4 amino 5 hydroxymethyl 2 methylpyrimidine synthetase
   5-amino-1-(5-phospho-D-ribosyl)imidazole + 2 H+ → 4-Amino-5-hydroxymethyl-2-methylpyrimidine + Glycolaldehyde + Phosphate  (cytosol)
Subsystem: Thiamine metabolism

1. Phosphoribosylaminoimidazole carboxylase  ATP dependent
   5-amino-1-(5-phospho-D-ribosyl)imidazole + ATP + CO2 + H2O → 5-amino-1-(5-phospho-D-ribosyl)imidazole-4-carboxylate + ADP + 2 H+ + Phosphate  (cytosol)
   Genes: YP_006968106.1 and YP_006968107.1
Subsystem: Purine metabolism (De novo)

1. D-alanine transaminase, EC 2.6.1.21
   2-Oxoglutarate + D-Alanine ⇌ D-Glutamate + Pyruvate  (cytosol)
   Genes: YP_006969288.1
Subsystem: Stickland Reaction

1. Alcohol dehydrogenase  glycerol  NADP, EC 1.1.1.72
   D-Glyceraldehyde + H+ + NADPH → Glycerol + NADP+  (cytosol)
   Genes: YP_006968169.1
2. D-Glyceraldehyde dehydrogenase, EC 1.2.1.3
   D-Glyceraldehyde + H2O + NAD+ → (R)-Glycerate + 2 H+ + NADH  (cytosol)
   Genes: YP_006966304.1 or YP_006967609.1 or YP_006969500.1
Subsystem: Glycerolipid metabolism

1. Alcohol dehydrogenase Propanal, EC 1.1.1.202
   H+ + NADH + Propanal ⇌ NAD+ + 1-Propanol  (cytosol)
   Genes: YP_006970282.1
2. Methylmalonate-semialdehyde dehydrogenase (propanol), EC 1.2.1.87
   CoA + NAD+ + Propanal ⇌ H+ + NADH + Propanoyl-CoA  (cytosol)
   Genes: YP_006966820.1
Subsystem: 1 2 Propanediol Catabolism

1. Aldehyde dehydrogenase  formaldehyde  NAD, EC 1.2.1.46
   Formaldehyde + H2O + NAD+ → Formate + 2 H+ + NADH  (cytosol)
   Genes: YP_006969500.1
Subsystem: Redox Metabolism

1. S-adenosylmethione:2-demthylmenaquinone methyltransferase (menaquinone 8)
   2-Demethylmenaquinone 8 + S-Adenosyl-L-methionine + H+ → S-Adenosyl-L-homocysteine + Menaquinol 8  (cytosol)
   Genes: YP_006970003.1
Subsystem: Ubiquinone Biosynthesis

1. Arginase, EC 3.5.3.1
   L-Arginine + H2O → Ornithine + Urea  (cytosol)
   Genes: YP_006968660.1
Subsystem: Urea cycle/amino group metabolism

1. Betaine-aldehyde dehydrogenase, EC 1.2.1.8
   Betaine aldehyde + H2O + NADP+ → Glycine betaine + 2 H+ + NADPH  (cytosol)
2. CHOLINE-SULFATASE-RXN, EC 3.1.6.6
   H2O + Choline sulfate → Choline + H+ + Sulfate  (cytosol)
   Genes: YP_006968986.1
Subsystem: Alternate Carbon and Nitrogen source, Amines and Polyamines Metabolism

1. Choline dehydrogenase  FAD dependent, EC 1.1.99.1
   Choline + FAD → Betaine aldehyde + FADH2  (cytosol)
   Genes: YP_006968043.1
Subsystem: Other function

1. Choline sulfate ABC transporter
   ATP [cytosol] + H2O [cytosol] + Choline sulfate [periplasm] → ADP [cytosol] + H+ [cytosol] + Phosphate [cytosol] + Choline sulfate [cytosol]
Subsystem: Transport, ABC system

1. Cyanophycinase
   2 H2O + Cyanophycin (multi-Larginyl-poli [L--aspartic acid]) polimer (n+2) → L-Arginine + L-Aspartate + Cyanophycin (multi-Larginyl-poli [L--aspartic acid]) polimer (n)  (cytosol)
2. Cyanophycin sinthetase
   L-Arginine + L-Aspartate + 2 ATP + Cyanophycin (multi-Larginyl-poli [L--aspartic acid]) polimer (n) → 2 ADP + 2 H+ + 2 Phosphate + Cyanophycin (multi-Larginyl-poli [L--aspartic acid]) polimer (n+2)  (cytosol)
   Genes: YP_006970808.1
Subsystem: cyanophycin metabolism

1. DCTP deaminase, EC 3.5.4.13
   CTP + H+ + H2O → Ammonium + UTP  (cytosol)
   Genes: YP_006968650.1
2. Pyruvate kinase(5), EC 2.7.1.40
   H+ + IDP + Phosphoenolpyruvate → ITP + Pyruvate  (cytosol)
Subsystem: Pyrimidine metabolism

1. Deoxyguanosine kinase, EC 2.7.1.113, 2.7.1.145, 2.7.1.74
   ATP + Deoxyguanosine → ADP + DGMP + H+  (cytosol)
2. Gnnuc, EC 3.2.2.8
   Guanosine + H2O → Guanine + D-Ribose  (cytosol)
Subsystem: Purine metabolism

1. 1,2-Dihydroxy-1,2-dihydrophenylacetyl-CoA Hydratase/Isomerase/Ketothiolase complex
   CoA + 2 H2O + 1,2-Dihydroxy-1,2-dihydrophenylacetyl-CoA → (3S)-3-Hydroxyadipyl-CoA + Acetyl-CoA + H+ + H2  (cytosol)
   Genes: YP_006967309.1 and YP_006967522.1 and YP_006967572.1
Subsystem: Phenylacetyl-CoA pathway

1. GTP cyclohydrolase II
   GTP + 3 H2O → Formate + 2 H+ + Diphosphate + 2 5 Diamino 6 hydroxy 4 5 phosphoribosylamino pyrimidine  (cytosol)
   Genes: YP_006968548.1
2. Diaminohydroxyphosphoribosylaminopyrimidine deaminase
   H+ + H2O + 2 5 Diamino 6 hydroxy 4 5 phosphoribosylamino pyrimidine → 5-Amino-6-(5'-phosphoribosylamino)uracil + Ammonium  (cytosol)
   Genes: YP_006970114.1
Subsystem: Riboflavin metabolism

1. Fatty acid biosynthesis (n-C20:0)
   3 H+ + Malonyl-[acyl-carrier protein] + 2 NADPH + Octadecanoyl-ACP (n-C18:0ACP) → Acyl carrier protein + CO2 + H2O + 2 NADP+ + Eicosanoyl-ACP (n-C20:0)  (cytosol)
Subsystem: Fatty acid synthesis

1. D Fructose 1 phosphate D glyceraldehyde 3 phosphate lyase, EC 4.1.2.13
   D-Fructose 1-phosphate ⇌ Dihydroxyacetone phosphate + D-Glyceraldehyde  (cytosol)
   Genes: YP_006968114.1
Subsystem: Fructose and mannose metabolism

1. Formate dehydrogenase, EC 1.2.1.2
   Formate + NAD+ → CO2 + NADH  (cytosol)
   Genes: YP_006968120.1 or (YP_006968201.1 and YP_006968993.1) or (YP_006968198.1 and YP_006968199.1 and YP_006968200.1 and YP_006968202.1)
Subsystem: Methane metabolism

1. Formate Dehydrogenase(Ferredoxin dependent)
   CO2 + H+ + Ferredoxin (reduced form 4:2) → Formate + Ferredoxin (oxidized form 4:2)  (cytosol)
   Genes: YP_006968993.1
Subsystem: Wood Ljungadhl Pathway

1. FMN dependent monooxygenase  hexanesulfonate
   O2 + Flavin mononucleotide reduced + Hexanesulfonate → FMN + H+ + H2O + Sulfite + Hexanal  (cytosol)
2. FMN dependent monooxygenase  taurine
   O2 + Taurine + Flavin mononucleotide reduced → FMN + H+ + H2O + Sulfite + Aminoacetaldehyde  (cytosol)
Subsystem: Phosphate and sulfur

1. Quinon:iron(III) oxidoreductase
   2 Fe3+ [extracellular space] + Ubiquinol [cytosol] → 2 Fe2+ [extracellular space] + 2 H+ [extracellular space] + Ubiquinone [cytosol]
2. NADH dehydrogenase
   3 H+ [cytosol] + NADH [cytosol] + Ubiquinone [cytosol] → NAD+ [cytosol] + 2 H+ [extracellular space] + Ubiquinol [cytosol]
   Genes: YP_006970610.1
Subsystem: Energy Metabolism

1. FMN reductase  NADPH dependent
   FMN + H+ + NADPH → NADP+ + Flavin mononucleotide reduced  (cytosol)
   Genes: YP_006970819.1
Subsystem: Membrane bioenergetics

1. GADktpp, EC 1.1.99.3
   FAD [cytosol] + D-Gluconate [periplasm] ⇌ FADH2 [cytosol] + 2-Dehydro-D-gluconate [periplasm]
   Genes: YP_006968047.1 and YP_006969949.1
Subsystem: Glycolysis

1. D-glucarate transport via proton symport, reversible
   D-Glucarate [extracellular space] + H+ [extracellular space] ⇌ D-Glucarate [cytosol] + H+ [cytosol]
Subsystem: Putative Transporters

1. Glutathione peridoxase, EC 1.11.1.9
   2 Reduced glutathione + Hydrogen peroxide → Oxidized glutathione + 2 H2O  (cytosol)
   Genes: YP_006966771.1
2. 5-Oxoproline amidohydrolase (ATP-hydrolysing) (ir), EC 3.5.2.9
   ATP + 2 H2O + 5-Oxoproline → ADP + L-Glutamate + H+ + Phosphate  (cytosol)
   Genes: YP_006966861.1 or YP_006970821.1
Subsystem: Glutathione metabolism

1. Hydroxymethylglutaryl-CoA lyase, EC 4.1.3.4
   Hydroxymethylglutaryl CoA → Acetoacetate + Acetyl-CoA  (cytosol)
   Genes: YP_006968959.1 or YP_006969220.1
Subsystem: Terpenoid backbone biosynthesis

1. Potassium transport out via proton antiport
   Potassium [cytosol] + H+ [extracellular space] → H+ [cytosol] + Potassium [extracellular space]
   Genes: YP_006966924.1 or YP_006966926.1 or YP_006966928.1
Subsystem: Channel-type facilitator

1. 2C-methyl-D-erythritol 2,4 cyclodiphosphate dehydratase
   2-C-methyl-D-erythritol 2,4-cyclodiphosphate + H+ → 1-hydroxy-2-methyl-2-(E)-butenyl 4-diphosphate + H2O  (cytosol)
   Genes: YP_006967058.1
Subsystem: Polyprenyl Metabolism

1. Methylmalonate-semialdehyde dehydrogenase (malonic semialdehyde), EC 1.2.1.27
   CoA + Malonate semialdehyde + NAD+ → Acetyl-CoA + CO2 + NADH  (cytosol)
   Genes: YP_006966820.1 or YP_006968627.1
Subsystem: Inositol Metabolism

1. MOTS
   Maltoheptaose → Maltooligosyltrehalose  (cytosol)
   Genes: YP_006966753.1
2. MOTH
   H2O + Maltooligosyltrehalose → Maltopentaose + Trehalose  (cytosol)
Subsystem: Sugar Metabolism

1. Nicotinate-mononucleotide adenylyltransferase, EC 6.3.5.1
   ATP + Deamino-NAD+ + L-Glutamine + H2O → AMP + L-Glutamate + H+ + NAD+ + Diphosphate  (cytosol)
   Genes: YP_006966414.1 or YP_006967633.1
2. Nicotinamide ribonucleotide phosphohydrolase, EC 3.1.3.5
   H2O + NMN → Phosphate + N Ribosylnicotinamide C11H15N2O5  (cytosol)
Subsystem: NAD Metabolism

1. Ammomnium proton dissociation
   H+ + Ammonia ⇌ Ammonium  (cytosol)
   Genes: none (spontaneous)
Subsystem: Other

1. Nucleoside-triphosphatase (ATP), EC 3.6.4.9
   ATP + H2O → ADP + H+ + Phosphate  (cytosol)
   Genes: YP_006967320.1 or YP_006968063.1 or YP_006970514.1
2. ATP maintenance requirement, EC 3.6.1.15, 3.6.1.3, 3.6.1.5
   ATP + H2O → ADP + H+ + Phosphate  (cytosol)
   Genes: none (spontaneous)
Subsystem: Biomass and maintenance functions

1. Pyruvate dehydrogenase (lipoamide), EC 1.2.4.1
   H+ + Pyruvate + Lipoamide → CO2 + S-Acetyldihydrolipoamide  (cytosol)
   Genes: YP_006966439.1
2. Pyruvate dehydrogenase (dihydrolipoamide) reversible, EC 2.3.1.12
   CoA + S-Acetyldihydrolipoamide ⇌ Acetyl-CoA + Dihydrolipoamide  (cytosol)
   Genes: YP_006966440.1
Subsystem: Gluconeogenesis

1. Phenylacetyl-CoA oxygenase/reductase
   H2 + O2 + Phenylacetyl-CoA → 1,2-Dihydroxy-1,2-dihydrophenylacetyl-CoA  (cytosol)
   Genes: (YP_006967177.1 and YP_006967312.1 and YP_006967313.1 and YP_006967314.1 and YP_006967315.1) or (YP_006967311.1 and YP_006967312.1 and YP_006967313.1 and YP_006967314.1 and YP_006967315.1)
Subsystem: Phenylalanine metabolism

1. Polyphosphate kinase
   ATP + Diphosphate → ADP + Inorganic triphosphate  (cytosol)
   Genes: YP_006968058.1 or YP_006969241.1
2. Polyphosphate kinase
   ATP + Phosphate → ADP + Diphosphate  (cytosol)
   Genes: YP_006969241.1
Subsystem: Respiration

1. Pyridoxine oxidase, EC 1.4.3.5
   O2 + Pyridoxine → Hydrogen peroxide + Pyridoxal  (cytosol)
   Genes: YP_006970395.1
Subsystem: Vitamin B6 metabolism

1. Sulfate adenylyltransferase, EC 2.7.7.4
   ATP + H+ + Sulfate → Adenosine 5'-phosphosulfate + Diphosphate  (cytosol)
   Genes: YP_006967327.1 and YP_006967328.1
Subsystem: Nucleotides

1. SER AL, EC 4.3.1.19
   L-Serine → H+ + Pyruvate + Ammonia  (cytosol)
   Genes: YP_006968253.1
Subsystem: Glycine, serine and threonine metabolism

1. Serine-pyruvate aminotransferase, EC 2.6.1.51
   Pyruvate + L-Serine ⇌ L-Alanine + Hydroxypyruvate  (cytosol)
   Genes: YP_006969788.1
Subsystem: Alanine, aspartate and glutamate metabolism

1. Succinyl-coA reductase (NADPH), EC 1.2.1.76
   H+ + NADPH + Succinyl-CoA ⇌ CoA + NADP+ + Succinic semialdehyde  (cytosol)
   Genes: YP_006967775.1
Subsystem: Oxidoreduction of electron transfer metabolites

1. Succinate transport via ABC system
   ATP [cytosol] + H2O [cytosol] + Succinate [extracellular space] → ADP [cytosol] + H+ [cytosol] + Phosphate [cytosol] + Succinate [cytosol]
   Genes: YP_006966554.1
Subsystem: SUCC transport

1. Hydrogen peroxide reductase (thioredoxin), EC 1.11.1.16
   Hydrogen peroxide + Reduced thioredoxin → 2 H2O + Oxidized thioredoxin  (cytosol)
   Genes: (YP_006966908.1 and YP_006967660.1) or (YP_006967111.1 and YP_006967660.1) or (YP_006970455.1 and YP_006970634.1)
Subsystem: Cofactor and Prosthetic Group Metabolism

1. L-threonine transport via ABC system
   ATP [cytosol] + H2O [cytosol] + L-Threonine [extracellular space] → ADP [cytosol] + H+ [cytosol] + Phosphate [cytosol] + L-Threonine [cytosol]
   Genes: (YP_006966789.1 and YP_006966790.1 and YP_006966791.1 and YP_006966792.1 and YP_006966800.1) or (YP_006967557.1 and YP_006967558.1 and YP_006967560.1 and YP_006968019.1 and YP_006969886.1)
Subsystem: ATP-driven transport

1. Tryptophan transaminase, EC 2.6.1.27
   2-Oxoglutarate + L-Tryptophan ⇌ L-Glutamate + Indolepyruvate  (cytosol)
   Genes: YP_006966273.1 or YP_006967774.1 or YP_006968336.1 or YP_006969353.1 or YP_006970189.1 or YP_006970734.1
Subsystem: Tryptophan metabolism

1. UDP-N-acetyl-D-glucosamine 2-epimerase (Hydrolysis), EC 5.1.3.7
   H2O + UDP-N-acetyl-D-glucosamine → N-Acetyl-D-mannosamine + H+ + UDP  (cytosol)
   Genes: YP_006969302.1
Subsystem: Aminosugar metabolism

1. Urease, EC 3.5.1.5
   2 H+ + H2O + Urea → CO2 + 2 Ammonium  (cytosol)
   Genes: (YP_006970126.1 and YP_006970128.1 and YP_006970129.1) or (YP_006970125.1 and YP_006970126.1 and YP_006970128.1 and YP_006970129.1 and YP_006970130.1 and YP_006970131.1 and YP_006970132.1)
Subsystem: UREA CYCLE